MapMan bin: External stimuli response > light > UV-B light
Species: Physcomitrium patens
Database: MapMan bin assignment (PLAZA 5.0)
Identifier: 26.1.3
Parent bin: External stimuli response > light
Child terms with annotated genes: External stimuli response > light > UV-B light > photoreceptor (UVR8) (2); External stimuli response > light > UV-B light > transcriptional regulator (HY5) (2)

External stimuli response > light > UV-B light > photoreceptor (UVR8) (2):
LOC112287668, LOC112280215

External stimuli response > light > UV-B light > transcriptional regulator (HY5) (2):
- LOC112285085 (uncharacterized LOC112285085)
- LOC112288707 (transcription factor HY5)
